Organism: gamma proteobacterium HdN1, genome GCA_000198515.1 (Gammaproteobacteria); 10 of 12 orthologous groups of one pathway present.

- RlmE, 23S rRNA U2552 (ribose-2'-O)-methylase RlmE/FtsJ (COG0293; EC 2.1.1.166): HDN1F_08570 (CBL44440.1, 206 aa)
  uridine(2552) in 23S rRNA + S-adenosyl-L-methionine = 2'-O-methyluridine(2552) in 23S rRNA + S-adenosyl-L-homocysteine + H(+)
- RlmH, 23S rRNA pseudoU1915 N3-methylase RlmH (COG1576; EC 2.1.1.177): HDN1F_04450 (CBL44028.1, 155 aa)
  pseudouridine(1915) in 23S rRNA + S-adenosyl-L-methionine = N(3)-methylpseudouridine(1915) in 23S rRNA + S-adenosyl-L-homocysteine + H(+)
- RlmJ, 23S rRNA A2030 N6-methylase RlmJ (COG2961; EC 2.1.1.266): HDN1F_05790 (CBL44162.1, 291 aa)
  adenosine(2030) in 23S rRNA + S-adenosyl-L-methionine = N(6)-methyladenosine(2030) in 23S rRNA + S-adenosyl-L-homocysteine + H(+)
- RlmK, 23S rRNA G2069 N7-methylase RlmK or C1962 C5-methylase RlmI (COG1092; EC 2.1.1.264): HDN1F_31500 (CBL46733.1, 731 aa)
  guanosine(2069) in 23S rRNA + S-adenosyl-L-methionine = N(2)-methylguanosine(2069) in 23S rRNA + S-adenosyl-L-homocysteine + H(+)
- RlmL, 23S rRNA G2445 N2-methylase RlmL (COG0116; EC 2.1.1.173): HDN1F_31500 (CBL46733.1, 731 aa)
  guanosine(2445) in 23S rRNA + S-adenosyl-L-methionine = N(2)-methylguanosine(2445) in 23S rRNA + S-adenosyl-L-homocysteine + H(+)
- RlmM, 23S rRNA C2498 (ribose-2'-O)-methylase RlmM (COG2933; EC 2.1.1.186): HDN1F_12010 (CBL44784.1, 358 aa)
  cytidine(2498) in 23S rRNA + S-adenosyl-L-methionine = 2'-O-methylcytidine(2498) in 23S rRNA + S-adenosyl-L-homocysteine + H(+)
- RlmN, 23S rRNA A2503 and tRNA A37 adenine C2-methylase RlmN (COG0820; EC 2.1.1.192): HDN1F_21750 (CBL45758.1, 410 aa)
  (1) adenosine(2503) in 23S rRNA + 2 reduced [2Fe-2S]-[ferredoxin] + 2 S-adenosyl-L-methionine = 2-methyladenosine(2503) in 23S rRNA + 5'-deoxyadenosine + L-methionine + 2 oxidized [2Fe-2S]-[ferredoxin] + S-adenosyl-L-homocysteine. (2) adenosine(37) in tRNA + 2 reduced [2Fe-2S]-[ferredoxin] + 2 S-adenosyl-L-methionine = 2-methyladenosine(37) in tRNA + 5'-deoxyadenosine + L-methionine + 2 oxidized [2Fe-2S]-[ferredoxin] + S-adenosyl-L-homocysteine
- RlhA, 23S rRNA C2501 and tRNA U34 5'-hydroxylation protein RlhA/YrrN/YrrO (COG0826): HDN1F_14650 (CBL45048.1, 439 aa)
- RluA, 23S rRNA- or tRNA-specific pseudouridine synthase RluA (COG0564; EC 5.4.99.28;EC 5.4.99.29): HDN1F_03400 (CBL43923.1, 318 aa), HDN1F_32100 (CBL46793.1, 301 aa), HDN1F_33210 (CBL46904.1, 311 aa)
  uridine(32) in tRNA = pseudouridine(32) in tRNA; uridine(746) in 23S rRNA = pseudouridine(746) in 23S rRNA
- YhaM, 23S rRNA maturation 3'-5' exoribonuclease YhaM (COG3481): HDN1F_18240 (CBL45407.1, 616 aa), HDN1F_34950 (CBL47078.1, 616 aa)
Not found in this genome: RlmF (COG3129), MrnC (COG1939)

Pathway or system: 23S rRNA modification.
